# Purine metabolism - Ferriphaselus amnicola
KEGG pathway fam00230
Organism: Ferriphaselus amnicola (Prokaryotes > Bacteria > Betaproteobacteria > Ferriphaselus)
Derived from the reference map by orthology, which does not show that the pathway is active here.
Class: Metabolism > Nucleotide metabolism

Guanine ribonucleotide biosynthesis, IMP => GDP,GTP (module M00050, complete in this genome):
Step 1: IMP => Xanthosine 5'-phosphate. IMP + NAD+ + H2O <=> Xanthosine 5'-phosphate + NADH + H+ (R01130, EC 1.1.1.205). Catalysed by IMP dehydrogenase: OYT1_ch1673.
Step 2: Xanthosine 5'-phosphate => GMP. ATP + Xanthosine 5'-phosphate + Ammonia <=> AMP + Diphosphate + GMP (R01230, EC 6.3.5.2). Catalysed by GMP synthase (glutamine-hydrolysing): OYT1_ch1672. Alternatively: ATP + Xanthosine 5'-phosphate + L-Glutamine + H2O <=> AMP + Diphosphate + GMP + L-Glutamate (R01231, EC 6.3.5.2). Catalysed by GMP synthase (glutamine-hydrolysing): OYT1_ch1672.
Step 3: GMP <=> GDP. ATP + GMP <=> ADP + GDP (R00332, EC 2.7.4.8). Catalysed by guanylate kinase: OYT1_ch2650.
Step 4: GDP <=> GTP. ATP + GDP <=> ADP + GTP (R00330, EC 2.7.4.6). Catalysed by nucleoside-diphosphate kinase: OYT1_ch0808.

Adenine ribonucleotide biosynthesis, IMP => ADP,ATP (module M00049, complete in this genome):
Step 1: IMP => N6-(1,2-Dicarboxyethyl)-AMP. GTP + IMP + L-Aspartate <=> GDP + Orthophosphate + N6-(1,2-Dicarboxyethyl)-AMP (R01135, EC 6.3.4.4). Catalysed by adenylosuccinate synthase: OYT1_ch0792.
Step 2: N6-(1,2-Dicarboxyethyl)-AMP => AMP. N6-(1,2-Dicarboxyethyl)-AMP <=> Fumarate + AMP (R01083, EC 4.3.2.2). Catalysed by adenylosuccinate lyase: OYT1_ch2383.
Step 3: AMP <=> ADP. ATP + AMP <=> 2 ADP (R00127, EC 2.7.4.3). Catalysed by adenylate kinase: OYT1_ch0798.
Step 4: ADP <=> ATP. ATP + NDP <=> ADP + Nucleoside triphosphate (R00331, EC 2.7.4.6). Catalysed by nucleoside-diphosphate kinase: OYT1_ch0808.

Deoxyribonucleotide biosynthesis, ADP/GDP/CDP/UDP => dATP/dGTP/dCTP/dUTP (module M00053, complete in this genome):
Step 1: ADP => dADP. dADP + Thioredoxin disulfide + H2O <=> Thioredoxin + ADP (R02017, EC 1.17.4.1). Catalysed by ribonucleoside-diphosphate reductase alpha chain: OYT1_ch2379; ribonucleoside-diphosphate reductase beta chain: OYT1_ch2380.
Step 2: dADP <=> dATP. ATP + dADP <=> ADP + dATP (R01137, EC 2.7.4.6). Catalysed by nucleoside-diphosphate kinase: OYT1_ch0808.
Step 3: New starting compound: GDP => dGDP. dGDP + Thioredoxin disulfide + H2O <=> GDP + Thioredoxin (R02019, EC 1.17.4.1). Catalysed by ribonucleoside-diphosphate reductase alpha chain: OYT1_ch2379; ribonucleoside-diphosphate reductase beta chain: OYT1_ch2380.
Step 4: dGDP <=> dGTP. ATP + dGDP <=> ADP + dGTP (R01857, EC 2.7.4.6). Catalysed by nucleoside-diphosphate kinase: OYT1_ch0808.
Step 5: New starting compound: CDP => dCDP. dCDP + Thioredoxin disulfide + H2O <=> Thioredoxin + CDP (R02024, EC 1.17.4.1). Catalysed by ribonucleoside-diphosphate reductase alpha chain: OYT1_ch2379; ribonucleoside-diphosphate reductase beta chain: OYT1_ch2380.
Step 6: dCDP => dCTP. ATP + dCDP <=> ADP + dCTP (R02326, EC 2.7.4.6). Catalysed by nucleoside-diphosphate kinase: OYT1_ch0808.
Step 7: New starting compound: UDP => dUDP. dUDP + Thioredoxin disulfide + H2O <=> Thioredoxin + UDP (R02018, EC 1.17.4.1). Catalysed by ribonucleoside-diphosphate reductase alpha chain: OYT1_ch2379; ribonucleoside-diphosphate reductase beta chain: OYT1_ch2380.
Step 8: dUDP => dUTP. ATP + dUDP <=> ADP + dUTP (R02331, EC 2.7.4.6). Catalysed by nucleoside-diphosphate kinase: OYT1_ch0808.

De novo purine biosynthesis, PRPP + glutamine => IMP (module M00048, partly present):
Step 1: 5-Phospho-alpha-D-ribose 1-diphosphate + L-Glutamine => 5-Phosphoribosylamine. 5-Phosphoribosylamine + Diphosphate + L-Glutamate <=> L-Glutamine + 5-Phospho-alpha-D-ribose 1-diphosphate + H2O (R01072, EC 2.4.2.14). Catalysed by amidophosphoribosyltransferase: OYT1_ch0778.
Step 2: 5-Phosphoribosylamine => 5'-Phosphoribosylglycinamide. ATP + 5-Phosphoribosylamine + Glycine <=> ADP + Orthophosphate + 5'-Phosphoribosylglycinamide (R04144, EC 6.3.4.13). Catalysed by phosphoribosylamine---glycine ligase: OYT1_ch0314.
Step 3: 5'-Phosphoribosylglycinamide => 5'-Phosphoribosyl-N-formylglycinamide. 10-Formyltetrahydrofolate + 5'-Phosphoribosylglycinamide <=> Tetrahydrofolate + 5'-Phosphoribosyl-N-formylglycinamide (R04325, EC 2.1.2.2). Catalysed by phosphoribosylglycinamide formyltransferase 1: OYT1_ch2116. Alternatively: Formate + ATP + 5'-Phosphoribosylglycinamide <=> ADP + Orthophosphate + 5'-Phosphoribosyl-N-formylglycinamide (R06974, EC 6.3.1.21). Catalysed by phosphoribosylglycinamide formyltransferase 2: OYT1_ch2062.
Step 4: 5'-Phosphoribosyl-N-formylglycinamide => 2-(Formamido)-N1-(5'-phosphoribosyl)acetamidine. ATP + 5'-Phosphoribosyl-N-formylglycinamide + L-Glutamine + H2O <=> ADP + Orthophosphate + 2-(Formamido)-N1-(5'-phosphoribosyl)acetamidine + L-Glutamate (R04463, EC 6.3.5.3). Catalysed by phosphoribosylformylglycinamidine synthase: OYT1_ch1944.
Step 5: 2-(Formamido)-N1-(5'-phosphoribosyl)acetamidine => Aminoimidazole ribotide. ATP + 2-(Formamido)-N1-(5'-phosphoribosyl)acetamidine <=> ADP + Orthophosphate + Aminoimidazole ribotide (R04208, EC 6.3.3.1). Catalysed by phosphoribosylformylglycinamidine cyclo-ligase: OYT1_ch2112.
Step 6: Aminoimidazole ribotide => 5-Carboxyamino-1-(5-phospho-D-ribosyl)imidazole. Reaction R07404. No gene is listed for this step.
Step 7: 5-Carboxyamino-1-(5-phospho-D-ribosyl)imidazole <=> 1-(5-Phospho-D-ribosyl)-5-amino-4-imidazolecarboxylate (R07405, EC 5.4.99.18). Catalysed by 5-(carboxyamino)imidazole ribonucleotide mutase: OYT1_ch0051.
Step 8: 1-(5-Phospho-D-ribosyl)-5-amino-4-imidazolecarboxylate <=> 1-(5'-Phosphoribosyl)-5-amino-4-(N-succinocarboxamide)-imidazole. ATP + 1-(5-Phospho-D-ribosyl)-5-amino-4-imidazolecarboxylate + L-Aspartate <=> ADP + Orthophosphate + 1-(5'-Phosphoribosyl)-5-amino-4-(N-succinocarboxamide)-imidazole (R04591, EC 6.3.2.6). Catalysed by phosphoribosylaminoimidazole-succinocarboxamide synthase: OYT1_ch0052.
Step 9: 1-(5'-Phosphoribosyl)-5-amino-4-(N-succinocarboxamide)-imidazole <=> 1-(5'-Phosphoribosyl)-5-amino-4-imidazolecarboxamide. 1-(5'-Phosphoribosyl)-5-amino-4-(N-succinocarboxamide)-imidazole <=> Fumarate + 1-(5'-Phosphoribosyl)-5-amino-4-imidazolecarboxamide (R04559, EC 4.3.2.2). Catalysed by adenylosuccinate lyase: OYT1_ch2383.
Step 10: 1-(5'-Phosphoribosyl)-5-amino-4-imidazolecarboxamide => 1-(5'-Phosphoribosyl)-5-formamido-4-imidazolecarboxamide. 10-Formyltetrahydrofolate + 1-(5'-Phosphoribosyl)-5-amino-4-imidazolecarboxamide <=> Tetrahydrofolate + 1-(5'-Phosphoribosyl)-5-formamido-4-imidazolecarboxamide (R04560, EC 2.1.2.3). Catalysed by phosphoribosylaminoimidazolecarboxamide formyltransferase / IMP cyclohydrolase: OYT1_ch0312.
Step 11: 1-(5'-Phosphoribosyl)-5-formamido-4-imidazolecarboxamide <=> IMP. IMP + H2O <=> 1-(5'-Phosphoribosyl)-5-formamido-4-imidazolecarboxamide (R01127, EC 3.5.4.10). Catalysed by phosphoribosylaminoimidazolecarboxamide formyltransferase / IMP cyclohydrolase: OYT1_ch0312.

Adenine ribonucleotide degradation, AMP => Urate (module M00958, partly present):
Step 1: AMP => IMP. Reaction R00181. No gene is listed for this step.
Step 2: IMP => Inosine. IMP + H2O <=> Inosine + Orthophosphate (R01126, EC 3.1.3.5). Catalysed by 5'/3'-nucleotidase: OYT1_ch0445.
Step 3: From the substrate of step 1: AMP => Adenosine. AMP + H2O <=> Adenosine + Orthophosphate (R00183, EC 3.1.3.5). Catalysed by 5'/3'-nucleotidase: OYT1_ch0445.
Step 4: Adenosine => Inosine. Adenosine + H2O <=> Inosine + Ammonia (R01560, EC 3.5.4.4). Catalysed by purine-nucleoside/S-methyl-5'-thioadenosine phosphorylase / adenosine deaminase: OYT1_ch1408.
Step 5: Inosine <=> Hypoxanthine. Inosine + Orthophosphate <=> Hypoxanthine + alpha-D-Ribose 1-phosphate (R01863, EC 2.4.2.1). Catalysed by purine-nucleoside/S-methyl-5'-thioadenosine phosphorylase / adenosine deaminase: OYT1_ch1408; purine/pyrimidine-nucleoside phosphorylase: OYT1_ch1568.
Step 6: Hypoxanthine => Xanthine. Reaction R01768 or R01769. No gene is listed for this step.
Step 7: Xanthine => Urate. Reaction R02103 or R02107. No gene is listed for this step.

Guanine ribonucleotide degradation, GMP => Urate (module M00959, partly present):
Step 1: GMP => Guanosine. GMP + H2O <=> Guanosine + Orthophosphate (R01227, EC 3.1.3.5). Catalysed by 5'/3'-nucleotidase: OYT1_ch0445.
Step 2: Guanosine <=> Guanine. Guanosine + Orthophosphate <=> Guanine + alpha-D-Ribose 1-phosphate (R02147, EC 2.4.2.1). Catalysed by purine-nucleoside/S-methyl-5'-thioadenosine phosphorylase / adenosine deaminase: OYT1_ch1408; purine/pyrimidine-nucleoside phosphorylase: OYT1_ch1568.
Step 3: Guanine => Xanthine. Reaction R01676. No gene is listed for this step.
Step 4: Xanthine => Urate. Reaction R02103 or R02107. No gene is listed for this step.

Further reactions:
- D-Ribose 5-phosphate => 5-Phospho-alpha-D-ribose 1-diphosphate. ATP + D-Ribose 5-phosphate <=> AMP + 5-Phospho-alpha-D-ribose 1-diphosphate (R01049, EC 2.7.6.1). Catalysed by ribose-phosphate pyrophosphokinase: OYT1_ch1031.
- 1-(5'-Phosphoribosyl)-5-amino-4-imidazolecarboxamide <=> 5-Amino-4-imidazolecarboxyamide. 1-(5'-Phosphoribosyl)-5-amino-4-imidazolecarboxamide + Diphosphate <=> 5-Amino-4-imidazolecarboxyamide + 5-Phospho-alpha-D-ribose 1-diphosphate (R04378, EC 2.4.2.7). Catalysed by adenine phosphoribosyltransferase: OYT1_ch0943.
- Hypoxanthine => IMP. IMP + Diphosphate <=> Hypoxanthine + 5-Phospho-alpha-D-ribose 1-diphosphate (R01132, EC 2.4.2.8). Catalysed by hypoxanthine phosphoribosyltransferase: OYT1_ch1110.
- dAMP <=> dADP. ATP + dAMP <=> ADP + dADP (R01547, EC 2.7.4.3). Catalysed by adenylate kinase: OYT1_ch0798.
- dAMP <=> Deoxyadenosine. dAMP + H2O <=> Deoxyadenosine + Orthophosphate (R02088, EC 3.1.3.5, 3.1.3.89). Catalysed by 5'/3'-nucleotidase: OYT1_ch0445; 5'-nucleotidase: OYT1_ch1621.
- AMP <=> Adenine. AMP + Diphosphate <=> Adenine + 5-Phospho-alpha-D-ribose 1-diphosphate (R00190, EC 2.4.2.7). Catalysed by adenine phosphoribosyltransferase: OYT1_ch0943.
- Adenosine <=> AMP. ATP + Adenosine <=> ADP + AMP (R00185, EC 2.7.1.20). Catalysed by adenosine kinase: OYT1_ch0012.
- Adenosine <=> Adenine. Adenosine + Orthophosphate <=> Adenine + alpha-D-Ribose 1-phosphate (R01561, EC 2.4.2.1). Catalysed by purine-nucleoside/S-methyl-5'-thioadenosine phosphorylase / adenosine deaminase: OYT1_ch1408; purine/pyrimidine-nucleoside phosphorylase: OYT1_ch1568.
- Xanthine => Xanthosine 5'-phosphate. Xanthosine 5'-phosphate + Diphosphate <=> Xanthine + 5-Phospho-alpha-D-ribose 1-diphosphate (R02142, EC 2.4.2.8). Catalysed by hypoxanthine phosphoribosyltransferase: OYT1_ch1110.
- Xanthosine 5'-phosphate => Xanthosine. Xanthosine 5'-phosphate + H2O <=> Xanthosine + Orthophosphate (R02719, EC 3.1.3.5). Catalysed by 5'/3'-nucleotidase: OYT1_ch0445.
- Xanthosine <=> Xanthine. Xanthosine + Orthophosphate <=> Xanthine + alpha-D-Ribose 1-phosphate (R02297, EC 2.4.2.1). Catalysed by purine/pyrimidine-nucleoside phosphorylase: OYT1_ch1568.
- P1,P4-Bis(5'-adenosyl)tetraphosphate => ADP. P1,P4-Bis(5'-adenosyl)tetraphosphate + H2O <=> 2 ADP (R00125, EC 3.6.1.41). Catalysed by bis(5'-nucleosyl)-tetraphosphatase (symmetrical): OYT1_ch0018.
- Guanine => GMP. GMP + Diphosphate <=> Guanine + 5-Phospho-alpha-D-ribose 1-diphosphate (R01229, EC 2.4.2.8). Catalysed by hypoxanthine phosphoribosyltransferase: OYT1_ch1110.
- dGTP => dGMP. dGTP + H2O <=> dGMP + Diphosphate (R01855, EC 3.6.1.-). Catalysed by XTP/dITP diphosphohydrolase: OYT1_ch2654.
- dGMP <=> Deoxyguanosine. dGMP + H2O <=> Deoxyguanosine + Orthophosphate (R01968, EC 3.1.3.5, 3.1.3.89). Catalysed by 5'/3'-nucleotidase: OYT1_ch0445; 5'-nucleotidase: OYT1_ch1621.
- dGMP <=> dGDP. ATP + dGMP <=> ADP + dGDP (R02090, EC 2.7.4.8). Catalysed by guanylate kinase: OYT1_ch2650.
- N6-Succino-2-amino-2'-deoxyadenylate => dZMP. N6-Succino-2-amino-2'-deoxyadenylate <=> dZMP + Fumarate (R12851, EC 4.3.2.2). Catalysed by adenylosuccinate lyase: OYT1_ch2383.
- dZMP => dZDP. dZMP + ATP <=> dZDP + ADP (R12852, EC 2.7.4.8). Catalysed by guanylate kinase: OYT1_ch2650.
- dZDP => dZTP. dZDP + ATP <=> dZTP + ADP (R12853, EC 2.7.4.6). Catalysed by nucleoside-diphosphate kinase: OYT1_ch0808.
- dGTP => Deoxyguanosine. dGTP + H2O <=> Deoxyguanosine + Triphosphate (R01856, EC 3.1.5.1). Catalysed by dGTPase: OYT1_ch2442, OYT1_ch2486.
- GTP => Guanosine 3'-diphosphate 5'-triphosphate. ATP + GTP <=> AMP + Guanosine 3'-diphosphate 5'-triphosphate (R00429, EC 2.7.6.5). Catalysed by GTP diphosphokinase / guanosine-3',5'-bis(diphosphate) 3'-diphosphatase: OYT1_ch2648.
- Guanosine 3'-diphosphate 5'-triphosphate <=> Guanosine 3',5'-bis(diphosphate). Guanosine 3'-diphosphate 5'-triphosphate + H2O <=> Guanosine 3',5'-bis(diphosphate) + Orthophosphate (R03409, EC 3.6.1.11, 3.6.1.40). Catalysed by exopolyphosphatase / guanosine-5'-triphosphate,3'-diphosphate pyrophosphatase: OYT1_ch2028, OYT1_ch2513.
- Guanosine 3',5'-bis(diphosphate) <=> GDP. Guanosine 3',5'-bis(diphosphate) + H2O <=> GDP + Diphosphate (R00336, EC 3.1.7.2). Catalysed by GTP diphosphokinase / guanosine-3',5'-bis(diphosphate) 3'-diphosphatase: OYT1_ch2648.
- IDP <=> ITP. ATP + IDP <=> ADP + ITP (R00722, EC 2.7.4.6). Catalysed by nucleoside-diphosphate kinase: OYT1_ch0808.
- ITP => IMP. ITP + H2O <=> IMP + Diphosphate (R00720, EC 3.6.1.66). Catalysed by XTP/dITP diphosphohydrolase: OYT1_ch2654.
- ADP-ribose => D-Ribose 5-phosphate. ADP-ribose + H2O <=> AMP + D-Ribose 5-phosphate (R01054, EC 3.6.1.13, 3.6.1.-). Catalysed by ADP-ribose diphosphatase: OYT1_ch1950.
- alpha-D-Ribose 1-phosphate <=> D-Ribose 5-phosphate (R01057, EC 5.4.2.2). Catalysed by phosphoglucomutase: OYT1_ch1080; phosphomannomutase / phosphoglucomutase: OYT1_ch1530.
- XTP => Xanthosine 5'-phosphate. XTP + H2O <=> Xanthosine 5'-phosphate + Diphosphate (R02720, EC 3.6.1.66). Catalysed by XTP/dITP diphosphohydrolase: OYT1_ch2654.
- dIDP <=> dITP. ATP + dIDP <=> ADP + dITP (R03530, EC 2.7.4.6). Catalysed by nucleoside-diphosphate kinase: OYT1_ch0808.
- dITP => 2'-Deoxyinosine 5'-phosphate. dITP + H2O <=> 2'-Deoxyinosine 5'-phosphate + Diphosphate (R03531, EC 3.6.1.66). Catalysed by XTP/dITP diphosphohydrolase: OYT1_ch2654.
- 3'-AMP => Adenosine. 3'-AMP + H2O <=> Adenosine + Orthophosphate (R01562, EC 3.1.3.6). Catalysed by 5'/3'-nucleotidase: OYT1_ch0445.
- Guanosine 3'-phosphate => Guanosine. Guanosine 3'-phosphate + H2O <=> Guanosine + Orthophosphate (R02148, EC 3.1.3.6). Catalysed by 5'/3'-nucleotidase: OYT1_ch0445.
- Sulfate => Adenylyl sulfate. ATP + Sulfate <=> Diphosphate + Adenylyl sulfate (R00529, EC 2.7.7.4). Catalysed by bifunctional enzyme CysN/CysC: OYT1_ch2365; sulfate adenylyltransferase subunit 1: OYT1_ch1210; sulfate adenylyltransferase subunit 2: OYT1_ch1209, OYT1_ch2364.
- Adenylyl sulfate => 3'-Phosphoadenylyl sulfate. ATP + Adenylyl sulfate <=> ADP + 3'-Phosphoadenylyl sulfate (R00509, EC 2.7.1.25). Catalysed by bifunctional enzyme CysN/CysC: OYT1_ch2365.

Compounds on the reference map, across all species:
ATP; ADP; CO2; Ammonia; AMP; GDP; Glycine; DNA; GTP; RNA; Glyoxylate; 3'-Phosphoadenylyl sulfate; Adenosine 3',5'-bisphosphate; Sulfate; L-Glutamine; ITP; Urea; IDP; D-Ribose 5-phosphate; 5-Phospho-alpha-D-ribose 1-diphosphate; IMP; dATP; GMP; Adenine; Carbamoyl phosphate; dADP; Oxalate; Adenosine; Adenylyl sulfate; Guanine; Hypoxanthine; dGTP; HCO3-; Inosine; ADP-ribose; Deoxyguanosine; dAMP; dGDP; dGMP; Urate; Xanthine; Guanosine; Allantoate; Deoxyadenosine; 3',5'-Cyclic AMP; (S)-Ureidoglycolate; alpha-D-Ribose 1-phosphate; Xanthosine 5'-phosphate; XTP; Oxalureate; 3',5'-Cyclic GMP; Guanosine 3',5'-bis(diphosphate); P1,P4-Bis(5'-adenosyl)tetraphosphate; P1,P4-Bis(5'-guanosyl) tetraphosphate; dIDP; dITP; 3'-AMP; Oxamate; Xanthosine; (S)-Ureidoglycine; (R)(-)-Allantoin; (S)-Allantoin; 2',3'-Cyclic AMP; N-Formiminoglycine; 5-Phosphoribosylamine; Aminoimidazole ribotide; Adenosine tetraphosphate; Inosine 5'-tetraphosphate; N6-(1,2-Dicarboxyethyl)-AMP; 5'-Phosphoribosylglycinamide; 5-Amino-4-imidazolecarboxyamide; 5'-Phosphoribosyl-N-formylglycinamide; P1,P4-Bis(5'-xanthosyl) tetraphosphate; Guanosine 3'-diphosphate 5'-triphosphate; 2-(Formamido)-N1-(5'-phosphoribosyl)acetamidine; 1-(5'-Phosphoribosyl)-5-amino-4-imidazolecarboxamide; 1-(5'-Phosphoribosyl)-5-formamido-4-imidazolecarboxamide; 1-(5-Phospho-D-ribosyl)-5-amino-4-imidazolecarboxylate; 1-(5'-Phosphoribosyl)-5-amino-4-(N-succinocarboxamide)-imidazole; 5-Aminoimidazole; Deoxyinosine; Urate-3-ribonucleoside; 5-Ureido-4-imidazole carboxylate; 5-Amino-4-imidazole carboxylate; Acetyl adenylate; Guanosine 3'-phosphate; 2',3'-Cyclic GMP; Imidazolone; 2'-Deoxyinosine 5'-phosphate; P1,P3-Bis(5'-adenosyl) triphosphate; 5'-Benzoylphosphoadenosine; 5'-Butyrylphosphoinosine; 5-Hydroxyisourate; 5-Hydroxy-2-oxo-4-ureido-2,5-dihydro-1H-imidazole-5-carboxylate; 5-Carboxyamino-1-(5-phospho-D-ribosyl)imidazole; N6-Succino-2-amino-2'-deoxyadenylate; dZMP; dZDP; dZTP; 8-Hydroxyadenine; 2,8-Dihydroxyadenine

Modules complete in this genome:
- Adenine ribonucleotide biosynthesis, IMP => ADP,ATP (M00049)
- Guanine ribonucleotide biosynthesis, IMP => GDP,GTP (M00050)
- Deoxyribonucleotide biosynthesis, ADP/GDP/CDP/UDP => dATP/dGTP/dCTP/dUTP (M00053)
- PRPP biosynthesis, ribose-5P => PRPP (M00005)

Related pathways:
- Pentose phosphate pathway; Arginine biosynthesis; Alanine, aspartate and glutamate metabolism; Glycine, serine and threonine metabolism; Histidine metabolism; Glyoxylate and dicarboxylate metabolism; Thiamine metabolism; Riboflavin metabolism; Folate biosynthesis
